Organism: Nocardia neocaledoniensis. Proteins placed by automatic annotation (unreviewed entries).

Sub-pathway: N-formimidoyl-L-glutamate from L-histidine
Step 1 of 3: histidine ammonia-lyase (EC 4.3.1.3). Genes: DFR69_11714 (A0A317N216)
  L-histidine = trans-urocanate + NH4(+) [RHEA:21232]
Step 2 of 3: urocanate hydratase (EC 4.2.1.49). Genes: hutU (DFR69_11722, A0A317N386)
  4-imidazolone-5-propanoate = trans-urocanate + H2O [RHEA:13101]
Step 3 of 3: imidazolonepropionase (EC 3.5.2.7). Genes: hutI (DFR69_11711, A0A317N730)
  4-imidazolone-5-propanoate + H2O = N-formimidoyl-L-glutamate [RHEA:23660]

Sub-pathway: L-glutamate from N-formimidoyl-L-glutamate (hydrolase route)
Step 1 of 1: formimidoylglutamase (EC 3.5.3.8). Genes: hutG (DFR69_11710, A0A317N3Y7)
  N-formimidoyl-L-glutamate + H2O = formamide + L-glutamate [RHEA:22492]

Pathway: L-histidine degradation into L-glutamate (amino-acid degradation) in Nocardia neocaledoniensis.
